# Riboflavin metabolism - Pseudomonas fuscovaginae
KEGG pathway pfuv00740
Organism: Pseudomonas fuscovaginae (Prokaryotes > Bacteria > other Gammaproteobacteria > Pseudomonas)
Derived from the reference map by orthology, which does not show that the pathway is active here.
Only part of this genome's gene assignments is listed here.
Class: Metabolism > Metabolism of cofactors and vitamins

Reactions
- GTP => 2,5-Diamino-6-(5-phospho-D-ribosylamino)pyrimidin-4(3H)-one. GTP + 4 H2O <=> Formate + 2,5-Diamino-6-(5-phospho-D-ribosylamino)pyrimidin-4(3H)-one + 2 Orthophosphate (R00425, EC 3.5.4.25). Catalysed by GTP cyclohydrolase II: ribA (NLK61_17045); 3,4-dihydroxy 2-butanone 4-phosphate synthase / GTP cyclohydrolase II: ribBA (NLK61_01265), ribBA (NLK61_17020).
- 2,5-Diamino-6-(5-phospho-D-ribosylamino)pyrimidin-4(3H)-one => 5-Amino-6-(5'-phosphoribosylamino)uracil. 2,5-Diamino-6-(5-phospho-D-ribosylamino)pyrimidin-4(3H)-one + H2O <=> 5-Amino-6-(5'-phosphoribosylamino)uracil + Ammonia (R03459, EC 3.5.4.26). Catalysed by diaminohydroxyphosphoribosylaminopyrimidine deaminase / 5-amino-6-(5-phosphoribosylamino)uracil reductase: ribD (NLK61_17010).
- 5-Amino-6-(5'-phosphoribosylamino)uracil => 5-Amino-6-(5'-phospho-D-ribitylamino)uracil. 5-Amino-6-(5'-phospho-D-ribitylamino)uracil + NADP+ <=> 5-Amino-6-(5'-phosphoribosylamino)uracil + NADPH + H+ (R03458, EC 1.1.1.193). Catalysed by diaminohydroxyphosphoribosylaminopyrimidine deaminase / 5-amino-6-(5-phosphoribosylamino)uracil reductase: ribD.
- D-Ribulose 5-phosphate => L-3,4-Dihydroxybutan-2-one 4-phosphate. D-Ribulose 5-phosphate <=> L-3,4-Dihydroxybutan-2-one 4-phosphate + Formate (R07281, EC 4.1.99.12). Catalysed by 3,4-dihydroxy 2-butanone 4-phosphate synthase / GTP cyclohydrolase II: ribBA.
- FMN => Reduced FMN. Reduced FMN + NAD+ <=> FMN + NADH + H+ (R05705, EC 1.5.1.36). Catalysed by 4-hydroxyphenylacetate 3-hydroxylase, reductase component: NLK61_02635.
- Reduced FMN => Dimethylbenzimidazole. Reduced FMN + Oxygen <=> Dimethylbenzimidazole + D-Erythrose 4-phosphate + H2O (R09083, EC 1.13.11.79). Catalysed by 5,6-dimethylbenzimidazole synthase: bluB (NLK61_20425).
- Dimethylallyl phosphate + Reduced FMN => Prenylated FMNH2. Dimethylallyl phosphate + Reduced FMN <=> Prenylated FMNH2 + Orthophosphate (R11225, EC 2.5.1.129). Catalysed by flavin prenyltransferase: ubiX (NLK61_09825).
- FMN => Reduced FMN. Reduced FMN + NADP+ <=> FMN + NADPH + H+ (R05706, EC 1.5.1.38). Catalysed by FMN reductase: ssuE (NLK61_12175).
- Riboflavin => Reduced riboflavin. Reduced riboflavin + NAD+ <=> Riboflavin + NADH + H+ (R09750, EC 1.5.1.36). Catalysed by 4-hydroxyphenylacetate 3-hydroxylase, reductase component: NLK61_02635.
- FAD => FADH2. FADH2 + NAD+ <=> FAD + NADH + H+ (R09748, EC 1.5.1.36). Catalysed by 4-hydroxyphenylacetate 3-hydroxylase, reductase component: NLK61_02635.

Modules complete in this genome
- Riboflavin biosynthesis, plants and bacteria, GTP => riboflavin/FMN/FAD (M00125)
